Pentose and glucuronate interconversion in Pelagimonas varians

Class: Carbohydrate metabolism. Proteins placed by automatic annotation (unreviewed entries).

Member: glucuronate isomerase (EC 5.3.1.12). Genes: uxaC (PEV8663_00518, A0A238K0S5)
  D-glucuronate = D-fructuronate [RHEA:13049]
Member: mannonate dehydratase (EC 4.2.1.8). Genes: uxuA (PEV8663_02851, A0A238KNU5)
  D-mannonate = 2-dehydro-3-deoxy-D-gluconate + H2O [RHEA:20097]
